# Glutathione metabolism - Streptococcus rubneri
KEGG pathway srun00480
Organism: Streptococcus rubneri (Prokaryotes > Bacteria > Bacilli > Streptococcus)
Genes are placed on KEGG's reference pathway by orthology. The organism may not use every step.
Only part of this genome's gene assignments is listed here.
Class: Metabolism > Metabolism of other amino acids

Glutathione biosynthesis, glutamate => glutathione (module M00118, partly present)
1. L-Glutamate => gamma-L-Glutamyl-L-cysteine. ATP + L-Glutamate + L-Cysteine <=> ADP + Orthophosphate + gamma-L-Glutamyl-L-cysteine (R00894, EC 6.3.2.2). Catalysed by glutamate---cysteine ligase: gshAB (LPB404_00175), gshAB (LPB404_02585).
2. gamma-L-Glutamyl-L-cysteine => Glutathione. ATP + gamma-L-Glutamyl-L-cysteine + Glycine <=> ADP + Orthophosphate + Glutathione (R00497, EC 6.3.2.3). Catalysed by glutamate---cysteine ligase / glutathione synthase: gshAB.

Further reactions
- NADPH + Glutathione disulfide => NADP+ + Glutathione. 2 Glutathione + NADP+ <=> Glutathione disulfide + NADPH + H+ (R00115, EC 1.8.1.7). Catalysed by glutathione reductase (NADPH): gorA (LPB404_07260).
- Glutathione => Glutathione disulfide. Hydrogen peroxide + 2 Glutathione <=> Glutathione disulfide + 2 H2O (R00274, EC 1.11.1.9). Catalysed by glutathione peroxidase: LPB404_09350.
- Cys-Gly => Glycine + L-Cysteine. Cys-Gly + H2O <=> L-Cysteine + Glycine (R00899, EC 3.4.11.2). Catalysed by aminopeptidase N: LPB404_04595.
- R-S-Cysteinylglycine => S-Substituted L-cysteine + Glycine. R-S-Cysteinylglycine + H2O <=> S-Substituted L-cysteine + Glycine (R04951, EC 3.4.11.2). Catalysed by aminopeptidase N: LPB404_04595.
- NADP+ => NADPH. 6-Phospho-D-gluconate + NADP+ <=> D-Ribulose 5-phosphate + CO2 + NADPH + H+ (R01528, EC 1.1.1.44). Catalysed by 6-phosphogluconate dehydrogenase: gndA (LPB404_08350).
- NADP+ => NADPH. beta-D-Glucose 6-phosphate + NADP+ <=> D-Glucono-1,5-lactone 6-phosphate + NADPH + H+ (R02736, EC 1.1.1.363, 1.1.1.49). Catalysed by glucose-6-phosphate 1-dehydrogenase: zwf (LPB404_07350).
